MapMan bin: Vesicle trafficking > post-Golgi trafficking > vesicle tethering > HOPS/CORVET tethering complexes > component VPS33
Species: Aquilegia oxysepala
Database: MapMan bin assignment (PLAZA 5.0)
Identifier: 22.3.4.9.4
Parent bin: Vesicle trafficking > post-Golgi trafficking > vesicle tethering > HOPS/CORVET tethering complexes

Genes assigned to this bin (1):
- Aqoxy4G03296
